Serine biosynthesis in Adhaeretor mobilis HG15A2

Genome GCF_007741515.1 (Planctomycetota); 4 of 4 orthologous groups present.

- SerA, Phosphoglycerate dehydrogenase (COG0111; EC 1.1.1.95): HG15A2_RS03795 (WP_145057997.1, 321 aa), HG15A2_RS10070 (WP_145060086.1, 316 aa), HG15A2_RS11500 (WP_145060393.1, 357 aa), HG15A2_RS13000 (WP_145060646.1, 329 aa), HG15A2_RS16840 (WP_246117768.1, 552 aa)
- SerC, Phosphoserine aminotransferase (COG1932; EC 2.6.1.52): HG15A2_RS16835 (WP_145061571.1, 368 aa)
- SerB, Phosphoserine phosphatase (COG0560; EC 3.1.3.3): HG15A2_RS03925 (WP_145058046.1, 329 aa)
- GlyA, Glycine/serine hydroxymethyltransferase (COG0112; EC 2.1.2.1): HG15A2_RS20750 (WP_145062925.1, 420 aa)
